Pathway: Lipopolysaccharide biosynthesis - Alicycliphilus denitrificans BC
KEGG pathway adn00540
Organism: Alicycliphilus denitrificans BC (Prokaryotes > Bacteria > Betaproteobacteria > Alicycliphilus)
Projected from a reference pathway through KEGG orthologs, so not all of it need apply to this organism.
Class: Metabolism > Glycan biosynthesis and metabolism

Lipopolysaccharide (LPS) is the major component of the outer membrane of Gram-negative bacteria consisting of three domains: a hydrophobic anchor called lipid A, a non-repeating core oligosaccharide (OS) and a repetitive glycan polymer called O-antigen or O-polysaccharide (O-PS). The enzymes for the biosynthesis of lipid A are well conserved among Gram-negative bacterial species. The core OS connecting lipid A with O-antigen is divided into inner and outer parts. Five core types, K-12 and R1-R4, are identified in Escherichia coli, with the common inner part composed of Kdo (ketodeoxyoctulosonic acid) and Hep (heptose) residues and the outer part made of various sugar residues. O-antigen is the most variable part used for serotyping of pathogenic Escherichia coli, where about 170 types are known. All three domains are involved in toxicity, pathogenicity, antimicrobial resistance and other activities.

## KDO2-lipid A biosynthesis, Raetz pathway, LpxL-LpxM type (module M00060, partly present)
1) UDP-N-acetyl-alpha-D-glucosamine => UDP-3-O-(3-hydroxytetradecanoyl)-N-acetylglucosamine. (3R)-3-Hydroxytetradecanoyl-[acyl-carrier protein] + UDP-N-acetyl-alpha-D-glucosamine <=> Acyl-carrier protein + UDP-3-O-(3-hydroxytetradecanoyl)-N-acetylglucosamine (R04567, EC 2.3.1.129). Catalysed by UDP-N-acetylglucosamine acyltransferase: Alide_1476.
2) UDP-3-O-(3-hydroxytetradecanoyl)-N-acetylglucosamine => UDP-3-O-(3-hydroxytetradecanoyl)-D-glucosamine. UDP-3-O-(3-hydroxytetradecanoyl)-N-acetylglucosamine + H2O <=> UDP-3-O-(3-hydroxytetradecanoyl)-D-glucosamine + Acetate (R04587, EC 3.5.1.108). Catalysed by UDP-3-O-[3-hydroxymyristoyl] N-acetylglucosamine deacetylase: Alide_3693.
3) UDP-3-O-(3-hydroxytetradecanoyl)-D-glucosamine => UDP-2,3-bis(3-hydroxytetradecanoyl)glucosamine. UDP-3-O-(3-hydroxytetradecanoyl)-D-glucosamine + (3R)-3-Hydroxytetradecanoyl-[acyl-carrier protein] <=> UDP-2,3-bis(3-hydroxytetradecanoyl)glucosamine + Acyl-carrier protein (R04550, EC 2.3.1.191). Catalysed by UDP-3-O-[3-hydroxymyristoyl] glucosamine N-acyltransferase: Alide_1474.
4) UDP-2,3-bis(3-hydroxytetradecanoyl)glucosamine => Lipid X. UDP-2,3-bis(3-hydroxytetradecanoyl)glucosamine + H2O <=> UMP + Lipid X (R04549, EC 3.6.1.54). Catalysed by UDP-2,3-diacylglucosamine hydrolase: Alide_2114.
5) UDP-2,3-bis(3-hydroxytetradecanoyl)glucosamine + Lipid X => Lipid A disaccharide. UDP-2,3-bis(3-hydroxytetradecanoyl)glucosamine + Lipid X <=> UDP + Lipid A disaccharide (R04606, EC 2.4.1.182). Catalysed by lipid-A-disaccharide synthase: Alide_1477.
6) Lipid A disaccharide => 2,3,2'3'-Tetrakis(3-hydroxytetradecanoyl)-D-glucosaminyl-1,6-beta-D-glucosamine 1,4'-bisphosphate. ATP + Lipid A disaccharide <=> ADP + 2,3,2'3'-Tetrakis(3-hydroxytetradecanoyl)-D-glucosaminyl-1,6-beta-D-glucosamine 1,4'-bisphosphate (R04657, EC 2.7.1.130). Catalysed by tetraacyldisaccharide 4'-kinase: Alide_2627.
7) 2,3,2'3'-Tetrakis(3-hydroxytetradecanoyl)-D-glucosaminyl-1,6-beta-D-glucosamine 1,4'-bisphosphate => 3-Deoxy-D-manno-octulosonyl-lipid IV(A). 2,3,2'3'-Tetrakis(3-hydroxytetradecanoyl)-D-glucosaminyl-1,6-beta-D-glucosamine 1,4'-bisphosphate + CMP-3-deoxy-D-manno-octulosonate <=> 3-Deoxy-D-manno-octulosonyl-lipid IV(A) + CMP (R04658, EC 2.4.99.12). Catalysed by 3-deoxy-D-manno-octulosonic-acid transferase: Alide_2591.
8) 3-Deoxy-D-manno-octulosonyl-lipid IV(A) => KDO2-lipid IVA. 3-Deoxy-D-manno-octulosonyl-lipid IV(A) + CMP-3-deoxy-D-manno-octulosonate <=> KDO2-lipid IVA + CMP (R05074, EC 2.4.99.13). Catalysed by 3-deoxy-D-manno-octulosonic-acid transferase: Alide_2591.
9) KDO2-lipid IVA => Lauroyl-KDO2-lipid IV(A). Dodecanoyl-[acyl-carrier protein] + KDO2-lipid IVA <=> Lauroyl-KDO2-lipid IV(A) + Acyl-carrier protein (R05146, EC 2.3.1.241). Catalysed by Kdo2-lipid IVA lauroyltransferase/acyltransferase: Alide_0822, Alide_0823.
10) Lauroyl-KDO2-lipid IV(A) => KDO2-lipid A. Reaction R05075. No gene is listed for this step.

## Further reactions
* 1-Dephospho-KDO2-lipid A => 1-PEtN-KDO2-lipid A. Phosphatidylethanolamine + 1-Dephospho-KDO2-lipid A <=> Diacylglycerol + 1-PEtN-KDO2-lipid A (R12202, EC 2.7.8.43). Catalysed by lipid A ethanolaminephosphotransferase: Alide_2317.
* 4'-Dephosphorylated 1-PEtN-KDO-lipid A => H. pylori KDO-lipid A. 4'-Dephosphorylated 1-PEtN-KDO-lipid A + H2O <=> H. pylori KDO-lipid A + (R)-3-(Tetradecanoyloxy)hexadecanoic acid (R12204, EC 3.1.1.-). Catalysed by lipid A 3-O-deacylase: Alide_2857.
* Lipid IVB => Deacyl-lipid IVB. Lipid IVB + H2O <=> Deacyl-lipid IVB + (R)-3-Hydroxymyristic acid (R12198, EC 3.1.1.-). Catalysed by lipid A 3-O-deacylase: Alide_0029.
* 2,3,2'3'-Tetrakis(3-hydroxytetradecanoyl)-D-glucosaminyl-1,6-beta-D-glucosamine 1,4'-bisphosphate => Deacyl-lipid IVA. 2,3,2'3'-Tetrakis(3-hydroxytetradecanoyl)-D-glucosaminyl-1,6-beta-D-glucosamine 1,4'-bisphosphate + H2O <=> Deacyl-lipid IVA + (R)-3-Hydroxymyristic acid (R12199, EC 3.1.1.-). Catalysed by lipid A 3-O-deacylase: Alide_0029.
* KDO2-lipid A => KDO2-lipid A 1-(2-aminoethyl diphosphate). Phosphatidylethanolamine + KDO2-lipid A <=> Diacylglycerol + KDO2-lipid A 1-(2-aminoethyl diphosphate) (R11555, EC 2.7.8.43). Catalysed by lipid A ethanolaminephosphotransferase: Alide_2317.
* KDO2-lipid A 1-(2-aminoethyl diphosphate) => KDO2-lipid A 1,4'-bis(2-aminoethyl diphosphate). Phosphatidylethanolamine + KDO2-lipid A 1-(2-aminoethyl diphosphate) <=> Diacylglycerol + KDO2-lipid A 1,4'-bis(2-aminoethyl diphosphate) (R11557, EC 2.7.8.43). Catalysed by lipid A ethanolaminephosphotransferase: Alide_2317.
* KDO2-lipid A => 3'-O-Deacylated KDO2-lipid A. KDO2-lipid A + H2O <=> 3'-O-Deacylated KDO2-lipid A + (R)-3-(Tetradecanoyloxy)tetradecanoic acid (R12196, EC 3.1.1.-). Catalysed by lipid A 3-O-deacylase: Alide_2857.
* D-Arabinose 5-phosphate => 3-Deoxy-D-manno-octulosonate 8-phosphate. 3-Deoxy-D-manno-octulosonate 8-phosphate + Orthophosphate <=> Phosphoenolpyruvate + D-Arabinose 5-phosphate + H2O (R03254, EC 2.5.1.55). Catalysed by 2-dehydro-3-deoxyphosphooctonate aldolase (KDO 8-P synthase): Alide_1093.
* 3-Deoxy-D-manno-octulosonate 8-phosphate => 3-Deoxy-D-manno-octulosonate. 3-Deoxy-D-manno-octulosonate 8-phosphate + H2O <=> 3-Deoxy-D-manno-octulosonate + Orthophosphate (R03350, EC 3.1.3.45). Catalysed by 3-deoxy-D-manno-octulosonate 8-phosphate phosphatase (KDO 8-P phosphatase): Alide_4397.
* 3-Deoxy-D-manno-octulosonate => CMP-3-deoxy-D-manno-octulosonate. CTP + 3-Deoxy-D-manno-octulosonate <=> Diphosphate + CMP-3-deoxy-D-manno-octulosonate (R03351, EC 2.7.7.38). Catalysed by 3-deoxy-manno-octulosonate cytidylyltransferase (CMP-KDO synthetase): Alide_2629.
* Sedoheptulose 7-phosphate <=> D-glycero-beta-D-manno-Heptose 7-phosphate (R05645, EC 5.3.1.28). Catalysed by D-sedoheptulose 7-phosphate isomerase: Alide_0488.
* D-glycero-beta-D-manno-Heptose 1,7-bisphosphate => D-glycero-beta-D-manno-Heptose 1-phosphate. D-glycero-beta-D-manno-Heptose 1,7-bisphosphate + H2O <=> D-glycero-beta-D-manno-Heptose 1-phosphate + Orthophosphate (R05647, EC 3.1.3.82). Catalysed by D-glycero-D-manno-heptose 1,7-bisphosphate phosphatase: Alide_0634.
* Sedoheptulose 7-phosphate <=> D-glycero-alpha-D-manno-Heptose 7-phosphate (R09769, EC 5.3.1.28). Catalysed by D-sedoheptulose 7-phosphate isomerase: Alide_0488.
* D-glycero-alpha-D-manno-Heptose 1,7-bisphosphate => D-glycero-alpha-D-manno-Heptose 1-phosphate. D-glycero-alpha-D-manno-Heptose 1,7-bisphosphate + H2O <=> D-glycero-alpha-D-manno-Heptose 1-phosphate + Orthophosphate (R09771, EC 3.1.3.83). Catalysed by D-glycero-D-manno-heptose 1,7-bisphosphate phosphatase: Alide_0634.
* Octadecanoyl-[acyl-carrier protein] + H. pylori KDO2-lipid IVA <=> Stearoyl-KDO2-lipid IVA + Acyl-carrier protein (R12193, EC 2.3.1.-). Catalysed by Kdo2-lipid IVA lauroyltransferase/acyltransferase: Alide_0822, Alide_0823.
* D-Arabinose 5-phosphate <=> D-Ribulose 5-phosphate (R01530, EC 5.3.1.13). Catalysed by arabinose-5-phosphate isomerase: Alide_4398.
* 3-Deoxy-D-manno-octulosonyl-lipid IV(A) + CMP-3-deoxy-D-manno-octulosonate <=> Di[3-deoxy-D-manno-octulosonyl]-lipid IV(A) + CMP (R06285, EC 2.4.99.13). Catalysed by 3-deoxy-D-manno-octulosonic-acid transferase: Alide_2591.

## Other genes on the map
* Alide_0299: O-antigen polymerase [K02847; EC 2.4.99.26]
